Organism: Sphingobium lactosutens DS20. Proteins placed by automatic annotation (unreviewed entries).

Member: glucose-1-phosphate adenylyltransferase (EC 2.7.7.27). Genes: glgC (RLDS_08540, T0HSZ5)
  alpha-D-glucose 1-phosphate + ATP + H(+) = ADP-alpha-D-glucose + diphosphate [RHEA:12120]
Member: starch synthase (EC 2.4.1.21). Genes: glgA (RLDS_08545, T0HVL5)
  [(1->4)-alpha-D-glucosyl](n) + ADP-alpha-D-glucose = [(1->4)-alpha-D-glucosyl](n+1) + ADP + H(+) [RHEA:18189]
Other members. Genes: glgB (RLDS_08535, T0HIN9)

Pathway: glycogen biosynthesis (glycan biosynthesis) in Sphingobium lactosutens DS20.
